# PH01000182G0630 targets

Organism: Phyllostachys heterocycla
Source: PlantRegMap
Method: promoter motif matches that lie in conserved elements or pass the FunTFBS conservation filter

Targets with a functional binding site (FunTFBS) (342):
PH01000014G1060, PH01003670G0030, PH01000068G0880, PH01005377G0020, PH01000364G0410, PH01004063G0060, PH01000123G0310, PH01002132G0040, PH01000101G1030, PH01000361G0870, PH01003849G0120, PH01000098G0880, PH01000450G0890, PH01003060G0200, PH01000364G1140, PH01001394G0330, PH01001365G0540, PH01000184G1090, PH01000007G2100, PH01001064G0420, PH01001690G0200, PH01000952G0480, PH01004601G0060, PH01000225G0460, PH01000390G0720,
PH01000310G0870, PH01002931G0060, PH01003109G0020, PH01001865G0050, PH01000804G0320, PH01000966G0400, PH01000124G0660, PH01007832G0020, PH01000280G0110, PH01002260G0290, PH01000216G0590, PH01000028G0330, PH01005485G0110, PH01001059G0350, PH01000184G1100, PH01001026G0300, PH01000734G0620, PH01000844G0300, PH01000097G0170, PH01000925G0530, PH01000552G0250, PH01002814G0160, PH01000055G2050, PH01000265G0410, PH01000612G0270,
PH01002645G0130, PH01002048G0180, PH01003658G0150, PH01000244G1210, PH01000386G1060, PH01001892G0030, PH01000024G1560, PH01003119G0010, PH01000781G0750, PH01000360G0210, PH01005790G0030, PH01001034G0040, PH01000363G0560, PH01003162G0080, PH01004502G0130, PH01000696G0040, PH01000950G0310, PH01000139G0430, PH01000377G0250, PH01004452G0110, PH01000036G2040, PH01000414G0740, PH01000083G1460, PH01000203G0300, PH01001239G0420,
PH01003153G0130, PH01000356G0360, PH01001239G0640, PH01000077G1630, PH01000784G0170, PH01002115G0150, PH01000109G1530, PH01001343G0300, PH01000305G0590, PH01004029G0130, PH01003715G0100, PH01001212G0190, PH01000288G0820, PH01000374G0390, PH01000356G0330, PH01002688G0180, PH01000885G0520, PH01000303G0960, PH01003187G0090, PH01002699G0200, PH01000503G0850, PH01000421G0730, PH01000780G0200, PH01002776G0100, PH01000022G1820,
PH01000637G0390, PH01003026G0020, PH01002335G0210, PH01000978G0630, PH01002151G0170, PH01000778G0770, PH01000898G0240, PH01002976G0070, PH01000969G0350, PH01001698G0420, PH01000922G0680, PH01004930G0010, PH01000829G0430, PH01000576G0330, PH01000118G1660, PH01003670G0040, PH01000784G0520, PH01001681G0100, PH01000314G0230, PH01000164G1140, PH01002316G0320, PH01000035G0280, PH01001340G0500, PH01001177G0140, PH01000082G0020,
PH01002064G0040, PH01002273G0270, PH01002396G0040, PH01002099G0080, PH01000020G2230, PH01003664G0130, PH01000001G1300, PH01000335G0710, PH01001543G0480, PH01002461G0290, PH01000354G0190, PH01000057G0810, PH01000690G0410, PH01000556G0330, PH01001067G0320, PH01000084G1400, PH01000510G0080, PH01001214G0460, PH01001225G0350, PH01000223G0540, PH01004200G0090, PH01000280G0910, PH01000002G0130, PH01006774G0060, PH01001259G0450,
PH01001605G0150, PH01000195G1160, PH01001178G0320, PH01003342G0070, PH01001387G0440, PH01000885G0530, PH01001686G0330, PH01003988G0090, PH01000323G0970, PH01000918G0500, PH01000158G0060, PH01002187G0270, PH01000376G0430, PH01002879G0160, PH01000191G1280, PH01000492G0610, PH01002959G0140, PH01002736G0170, PH01003426G0040, PH01000141G1520, PH01001499G0370, PH01000360G0820, PH01001621G0320, PH01000008G2090, PH01000508G0160,
PH01000262G1270, PH01001082G0140, PH01005790G0020, PH01004019G0110, PH01000540G0240, PH01000009G2680, PH01001256G0220, PH01000565G0150, PH01000184G0550, PH01000230G0020, PH01000158G0630, PH01000507G0160, PH01002379G0050, PH01001655G0240, PH01000451G0780, PH01000507G0150, PH01001446G0440, PH01001949G0050, PH01000950G0320, PH01000019G1900, PH01002639G0010, PH01000336G0640, PH01000855G0170, PH01001584G0170, PH01003334G0180,
PH01000887G0460, PH01000381G0260, PH01001590G0460, PH01000949G0210, PH01000067G0320, PH01000866G0120, PH01001672G0330, PH01000289G0880, PH01000159G0050, PH01001159G0310, PH01001401G0380, PH01002104G0290, PH01000915G0770, PH01000064G1240, PH01000365G1000, PH01001650G0180, PH01000572G0830, PH01000266G0920, PH01002237G0050, PH01001059G0270, PH01001169G0340, PH01000122G0710, PH01000183G0640, PH01003704G0130, PH01000170G1250,
PH01002153G0330, PH01000011G0270, PH01000068G0890, PH01000780G0450, PH01000069G0750, PH01000063G0180, PH01003889G0110, PH01000379G0100, PH01000071G1220, PH01000047G0810, PH01000028G1450, PH01001440G0110, PH01004252G0100, PH01000233G1040, PH01001385G0420, PH01001621G0330, PH01000063G1970, PH01000750G0220, PH01000068G0760, PH01003530G0160, PH01000016G1650, PH01000239G1240, PH01000054G1720, PH01001173G0190, PH01002440G0130,
PH01000041G1330, PH01000947G0270, PH01000002G3240, PH01000815G0250, PH01001814G0050, PH01000759G0180, PH01002452G0060, PH01003904G0130, PH01000217G0880, PH01000100G1500, PH01000157G1300, PH01000791G0600, PH01000114G1020, PH01002257G0180, PH01000087G0650, PH01002242G0280, PH01000269G0650, PH01002584G0140, PH01002101G0340, PH01002362G0250, PH01001976G0230, PH01000828G0160, PH01000026G0580, PH01000529G0140, PH01000055G1540,
PH01000882G0150, PH01001088G0480, PH01000391G0480, PH01001057G0390, PH01001125G0050, PH01000614G0160, PH01001314G0550, PH01000130G0720, PH01000053G1530, PH01003289G0020, PH01004323G0090, PH01000750G0210, PH01001372G0320, PH01000041G0960, PH01005022G0030, PH01000277G0160, PH01000817G0620, PH01000757G0430, PH01001385G0280, PH01000277G0690, PH01000297G0640, PH01002192G0160, PH01001156G0580, PH01001065G0060, PH01004200G0040,
PH01000330G0270, PH01005842G0030, PH01001425G0120, PH01001895G0140, PH01000428G0040, PH01002688G0170, PH01000007G2920, PH01004875G0100, PH01000281G0780, PH01002003G0270, PH01002860G0170, PH01001897G0050, PH01000065G0880, PH01000332G0530, PH01000502G0390, PH01000147G0110, PH01001261G0560, PH01000365G0570, PH01002944G0220, PH01000025G1090, PH01000424G0150, PH01001896G0350, PH01000001G3120, PH01000299G0140, PH01000497G0700,
PH01003515G0070, PH01004767G0010, PH01000176G1000, PH01000618G0900, PH01001331G0500, PH01001817G0130, PH01001842G0020, PH01000071G0210, PH01001658G0200, PH01000072G1020, PH01003152G0320, PH01000256G0990, PH01000965G0180, PH01000428G0920, PH01000520G0250, PH01001603G0360, PH01000081G0570

Targets with a motif in a conserved element (718):
PH01000000G6470 PH01000000G7300 PH01000001G0190 PH01000002G0050 PH01000002G1850 PH01000002G3170 PH01000003G0430 PH01000003G0840 PH01000003G1880 PH01000003G3120 PH01000004G1210 PH01000004G3970 PH01000005G2890 PH01000005G2920 PH01000006G2220 PH01000006G3240 PH01000006G3570 PH01000007G0830 PH01000008G3130 PH01000009G0360 PH01000009G0530 PH01000009G1600 PH01000010G0730 PH01000010G1020 PH01000010G1120
PH01000010G3080 PH01000011G2340 PH01000012G0160 PH01000013G1020 PH01000014G0960 PH01000015G0080 PH01000015G2020 PH01000015G2470 PH01000015G2600 PH01000016G0530 PH01000017G0440 PH01000018G0850 PH01000019G2510 PH01000020G1330 PH01000020G1340 PH01000020G1620 PH01000020G2190 PH01000021G0060 PH01000023G0480 PH01000023G0490 PH01000023G0560 PH01000024G1530 PH01000026G0030 PH01000030G0070 PH01000031G0300
PH01000031G0480 PH01000031G1430 PH01000035G1640 PH01000035G2390 PH01000036G2080 PH01000036G2090 PH01000037G1270 PH01000038G0730 PH01000038G1330 PH01000038G2100 PH01000038G2210 PH01000039G0390 PH01000039G1720 PH01000040G0790 PH01000040G2000 PH01000041G0400 PH01000043G2130 PH01000044G1200 PH01000045G0160 PH01000046G0160 PH01000046G0970 PH01000047G0130 PH01000048G1310 PH01000049G1420 PH01000051G1650
PH01000053G2340 PH01000056G0430 PH01000056G0500 PH01000056G0640 PH01000056G1370 PH01000056G1590 PH01000057G0670 PH01000058G0460 PH01000060G0800 PH01000062G0610 PH01000062G0620 PH01000064G0280 PH01000064G0890 PH01000066G0950 PH01000068G0070 PH01000068G0080 PH01000068G0590 PH01000068G0720 PH01000068G1390 PH01000070G0060 PH01000070G1810 PH01000072G0800 PH01000072G1540 PH01000077G1210 PH01000078G0620
PH01000081G0730 PH01000082G0800 PH01000083G0390 PH01000083G1580 PH01000085G0420 PH01000086G0580 PH01000086G0840 PH01000089G1170 PH01000090G0900 PH01000091G0580 PH01000092G0550 PH01000094G0910 PH01000098G0490 PH01000098G0690 PH01000100G1390 PH01000103G1450 PH01000104G0490 PH01000108G0430 PH01000111G1290 PH01000112G1050 PH01000119G0500 PH01000122G1240 PH01000128G0540 PH01000129G0530 PH01000130G0620
PH01000130G1610 PH01000135G0980 PH01000138G0560 PH01000138G1180 PH01000139G0410 PH01000140G1400 PH01000141G0910 PH01000142G0520 PH01000144G0930 PH01000144G1220 PH01000147G1100 PH01000149G1080 PH01000150G1150 PH01000154G0630 PH01000155G0470 PH01000155G0520 PH01000157G0450 PH01000157G1170 PH01000160G1200 PH01000161G0740 PH01000164G0220 PH01000164G0470 PH01000165G0770 PH01000171G0040 PH01000173G1030
PH01000175G0990 PH01000181G0350 PH01000182G0630 PH01000183G0150 PH01000188G1090 PH01000190G0040 PH01000193G1250 PH01000203G0610 PH01000207G0690 PH01000207G0780 PH01000210G1030 PH01000211G0760 PH01000212G0840 PH01000214G0600 PH01000214G0940 PH01000215G0530 PH01000216G0610 PH01000216G0620 PH01000225G0520 PH01000227G0350 PH01000229G0460 PH01000229G0800 PH01000229G1370 PH01000234G1040 PH01000235G0790
PH01000240G0240 PH01000240G0260 PH01000242G0340 PH01000243G0160 PH01000244G0520 PH01000251G0200 PH01000251G1020 PH01000254G0430 PH01000254G0440 PH01000255G0920 PH01000256G0230 PH01000261G0580 PH01000262G0230 PH01000264G0790 PH01000265G1130 PH01000266G1160 PH01000267G0950 PH01000268G1040 PH01000271G0020 PH01000271G1020 PH01000272G0710 PH01000274G0410 PH01000276G1120 PH01000277G0430 PH01000277G0970
PH01000284G0970 PH01000284G0980 PH01000292G0580 PH01000292G1290 PH01000298G0330 PH01000298G0530 PH01000298G0540 PH01000299G0610 PH01000302G0250 PH01000302G0750 PH01000302G0760 PH01000309G0740 PH01000314G0220 PH01000319G0230 PH01000320G0920 PH01000320G0990 PH01000322G1080 PH01000329G0980 PH01000332G0520 PH01000332G1000 PH01000333G0660 PH01000339G0160 PH01000339G0200 PH01000339G0720 PH01000339G0970
PH01000342G0690 PH01000348G0840 PH01000352G0150 PH01000352G0610 PH01000353G0020 PH01000353G0680 PH01000353G0900 PH01000356G0350 PH01000356G0540 PH01000357G1040 PH01000358G0440 PH01000359G0880 PH01000359G0920 PH01000360G0780 PH01000362G0360 PH01000363G0090 PH01000363G0270 PH01000365G0890 PH01000370G1170 PH01000376G0420 PH01000378G0150 PH01000378G0580 PH01000378G0590 PH01000378G0690 PH01000386G0730
PH01000391G0850 PH01000392G0510 PH01000393G0170 PH01000394G0500 PH01000395G0560 PH01000395G1030 PH01000407G0060 PH01000408G0110 PH01000410G1030 PH01000416G0640 PH01000416G1010 PH01000417G1120 PH01000423G0270 PH01000426G0190 PH01000426G1050 PH01000426G1080 PH01000429G1070 PH01000430G0520 PH01000436G0720 PH01000439G0320 PH01000439G1090 PH01000442G0350 PH01000449G0040 PH01000456G0930 PH01000457G0170
PH01000457G0200 PH01000457G0580 PH01000460G0750 PH01000462G0320 PH01000463G0340 PH01000464G0120 PH01000464G0130 PH01000465G0850 PH01000468G1050 PH01000473G0160 PH01000477G0160 PH01000483G0330 PH01000486G0170 PH01000487G0730 PH01000488G0690 PH01000489G0200 PH01000489G0260 PH01000493G0070 PH01000494G0890 PH01000497G0760 PH01000498G0530 PH01000501G0350 PH01000505G0650 PH01000505G0670 PH01000508G0150
PH01000510G0680 PH01000519G0850 PH01000525G0560 PH01000525G0570 PH01000531G0740 PH01000532G0300 PH01000532G0350 PH01000533G0780 PH01000543G0050 PH01000543G0330 PH01000543G0340 PH01000546G0950 PH01000548G0090 PH01000549G0330 PH01000551G0810 PH01000554G0550 PH01000558G0030 PH01000560G0640 PH01000561G0130 PH01000562G0230 PH01000570G0850 PH01000571G0710 PH01000578G0740 PH01000581G0090 PH01000583G0590
PH01000584G0320 PH01000585G0690 PH01000585G0750 PH01000592G0750 PH01000595G0350 PH01000595G0420 PH01000595G0510 PH01000597G0720 PH01000598G0070 PH01000598G0080 PH01000606G0020 PH01000606G0870 PH01000606G0880 PH01000612G0260 PH01000617G0250 PH01000627G0150 PH01000646G0010 PH01000648G0080 PH01000652G0230 PH01000653G0470 PH01000655G0470 PH01000656G0690 PH01000670G0270 PH01000672G0750 PH01000675G0120
PH01000681G0040 PH01000683G0020 PH01000685G0110 PH01000690G0740 PH01000692G0690 PH01000693G0460 PH01000693G0710 PH01000708G0590 PH01000710G0790 PH01000725G0390 PH01000740G0600 PH01000743G0490 PH01000748G0320 PH01000750G0710 PH01000753G0550 PH01000770G0720 PH01000781G0690 PH01000790G0620 PH01000791G0370 PH01000795G0710 PH01000797G0690 PH01000810G0780 PH01000811G0090 PH01000813G0530 PH01000816G0420
PH01000816G0740 PH01000832G0430 PH01000844G0620 PH01000846G0010 PH01000855G0290 PH01000868G0210 PH01000871G0550 PH01000875G0310 PH01000890G0750 PH01000891G0520 PH01000894G0140 PH01000897G0530 PH01000901G0610 PH01000921G0100 PH01000928G0240 PH01000932G0110 PH01000932G0640 PH01000936G0120 PH01000936G0280 PH01000943G0260 PH01000943G0520 PH01000957G0440 PH01000958G0240 PH01000960G0350 PH01000964G0280
PH01000967G0270 PH01000970G0090 PH01000974G0600 PH01000979G0300 PH01000991G0370 PH01000991G0400 PH01001003G0530 PH01001010G0010 PH01001025G0190 PH01001026G0450 PH01001030G0380 PH01001034G0180 PH01001038G0400 PH01001038G0580 PH01001046G0340 PH01001050G0180 PH01001053G0050 PH01001057G0400 PH01001074G0010 PH01001079G0370 PH01001095G0400 PH01001099G0510 PH01001109G0470 PH01001111G0310 PH01001112G0620
PH01001113G0200 PH01001114G0220 PH01001115G0700 PH01001122G0410 PH01001123G0180 PH01001133G0100 PH01001146G0230 PH01001156G0240 PH01001161G0310 PH01001166G0210 PH01001169G0230 PH01001170G0240 PH01001174G0310 PH01001178G0340 PH01001181G0310 PH01001181G0320 PH01001182G0420 PH01001188G0360 PH01001197G0140 PH01001197G0530 PH01001206G0010 PH01001208G0410 PH01001209G0530 PH01001229G0470 PH01001230G0370
PH01001237G0250 PH01001239G0490 PH01001239G0650 PH01001245G0020 PH01001245G0310 PH01001246G0310 PH01001251G0190 PH01001255G0590 PH01001259G0190 PH01001260G0160 PH01001260G0170 PH01001274G0080 PH01001281G0080 PH01001281G0090 PH01001283G0360 PH01001288G0020 PH01001299G0350 PH01001318G0310 PH01001329G0260 PH01001333G0210 PH01001339G0120 PH01001343G0320 PH01001343G0330 PH01001343G0440 PH01001358G0530
PH01001363G0470 PH01001382G0090 PH01001382G0160 PH01001382G0180 PH01001382G0320 PH01001385G0290 PH01001401G0340 PH01001405G0460 PH01001407G0460 PH01001409G0360 PH01001411G0320 PH01001419G0180 PH01001420G0080 PH01001431G0050 PH01001439G0390 PH01001444G0350 PH01001446G0210 PH01001450G0440 PH01001455G0050 PH01001470G0190 PH01001482G0070 PH01001483G0060 PH01001506G0360 PH01001527G0140 PH01001528G0240
PH01001528G0270 PH01001528G0280 PH01001528G0320 PH01001536G0150 PH01001542G0170 PH01001551G0260 PH01001554G0310 PH01001561G0010 PH01001565G0300 PH01001585G0480 PH01001590G0300 PH01001592G0080 PH01001597G0410 PH01001599G0160 PH01001603G0300 PH01001603G0430 PH01001612G0430 PH01001619G0100 PH01001621G0250 PH01001624G0540 PH01001634G0130 PH01001652G0290 PH01001669G0150 PH01001679G0360 PH01001686G0150
PH01001707G0480 PH01001737G0160 PH01001747G0040 PH01001751G0350 PH01001759G0460 PH01001806G0150 PH01001821G0140 PH01001827G0190 PH01001855G0140 PH01001857G0160 PH01001858G0020 PH01001878G0010 PH01001880G0400 PH01001902G0110 PH01001908G0090 PH01001939G0270 PH01001944G0100 PH01001965G0350 PH01001990G0350 PH01002000G0040 PH01002002G0220 PH01002012G0190 PH01002030G0110 PH01002036G0210 PH01002041G0130
PH01002041G0200 PH01002043G0050 PH01002055G0300 PH01002060G0020 PH01002061G0340 PH01002067G0130 PH01002070G0120 PH01002072G0150 PH01002076G0020 PH01002076G0030 PH01002076G0320 PH01002103G0350 PH01002106G0340 PH01002144G0270 PH01002161G0220 PH01002188G0320 PH01002245G0100 PH01002255G0400 PH01002268G0030 PH01002282G0370 PH01002296G0270 PH01002324G0120 PH01002325G0280 PH01002335G0200 PH01002353G0020
PH01002369G0040 PH01002393G0130 PH01002417G0210 PH01002426G0130 PH01002436G0250 PH01002437G0030 PH01002452G0230 PH01002473G0190 PH01002491G0180 PH01002495G0170 PH01002495G0180 PH01002498G0210 PH01002550G0120 PH01002557G0090 PH01002560G0300 PH01002561G0250 PH01002569G0220 PH01002584G0270 PH01002597G0150 PH01002606G0150 PH01002611G0160 PH01002641G0080 PH01002641G0230 PH01002673G0160 PH01002726G0110
PH01002727G0030 PH01002733G0270 PH01002734G0090 PH01002753G0170 PH01002771G0400 PH01002784G0150 PH01002784G0250 PH01002785G0230 PH01002792G0300 PH01002803G0230 PH01002823G0250 PH01002859G0180 PH01002861G0060 PH01002864G0110 PH01002866G0100 PH01002871G0120 PH01002905G0130 PH01002919G0180 PH01002971G0240 PH01003018G0150 PH01003021G0210 PH01003023G0020 PH01003070G0070 PH01003070G0080 PH01003082G0030
PH01003137G0160 PH01003147G0110 PH01003212G0120 PH01003232G0130 PH01003234G0010 PH01003239G0270 PH01003240G0100 PH01003268G0110 PH01003291G0100 PH01003299G0150 PH01003316G0140 PH01003357G0130 PH01003367G0200 PH01003370G0010 PH01003422G0160 PH01003422G0190 PH01003451G0250 PH01003457G0030 PH01003491G0050 PH01003535G0210 PH01003555G0190 PH01003565G0070 PH01003574G0160 PH01003580G0020 PH01003626G0090
PH01003629G0020 PH01003660G0030 PH01003663G0210 PH01003704G0140 PH01003715G0090 PH01003739G0070 PH01003760G0070 PH01003793G0230 PH01003794G0210 PH01003798G0070 PH01003832G0110 PH01003874G0020 PH01003937G0060 PH01003941G0120 PH01004004G0060 PH01004012G0050 PH01004012G0060 PH01004012G0120 PH01004029G0140 PH01004045G0170 PH01004134G0080 PH01004160G0100 PH01004181G0010 PH01004181G0160 PH01004203G0110
PH01004279G0020 PH01004399G0070 PH01004449G0050 PH01004517G0010 PH01004518G0160 PH01004564G0080 PH01004618G0130 PH01004668G0050 PH01004682G0110 PH01004732G0020 PH01004795G0040 PH01004799G0020 PH01004799G0080 PH01004803G0050 PH01004825G0030 PH01004855G0080 PH01004868G0110 PH01004868G0120 PH01004923G0080 PH01004926G0040 PH01004966G0010 PH01005076G0020 PH01005214G0090 PH01005389G0010 PH01005439G0040
PH01005448G0090 PH01005486G0040 PH01005544G0060 PH01005591G0050 PH01005619G0070 PH01005781G0020 PH01005899G0040 PH01005948G0040 PH01006158G0060 PH01006279G0030 PH01006289G0020 PH01006649G0050 PH01006766G0010 PH01006808G0040 PH01007365G0020 PH01008016G0020 PH01008051G0020 PH01009178G0010
